L-methionine biosynthesis via salvage pathway in Oleiagrimonas citrea

Class: Amino-acid biosynthesis. Proteins placed by automatic annotation (unreviewed entries).

Sub-pathway: L-methionine from S-methyl-5-thio-alpha-D-ribose 1-phosphate
Step 1 of 6: S-methyl-5-thioribose-1-phosphate isomerase (EC 5.3.1.23). Genes: mtnA (HF690_00710, A0A846ZJC0)
  5-(methylsulfanyl)-alpha-D-ribose 1-phosphate = 5-(methylsulfanyl)-D-ribulose 1-phosphate [RHEA:19989]
  5-deoxy-alpha-D-ribose 1-phosphate = 5-deoxy-D-ribulose 1-phosphate [RHEA:61296]
Step 2 of 6: methylthioribulose 1-phosphate dehydratase (EC 4.2.1.109). Genes: mtnB (HF690_02020, A0A846ZJM3)
  5-(methylsulfanyl)-D-ribulose 1-phosphate = 5-methylsulfanyl-2,3-dioxopentyl phosphate + H2O [RHEA:15549]
Step 3 of 6: acireductone synthase (EC 3.1.3.77). Genes: mtnC (HF690_02030, A0A846ZIT7)
  5-methylsulfanyl-2,3-dioxopentyl phosphate + H2O = 1,2-dihydroxy-5-(methylsulfanyl)pent-1-en-3-one + phosphate [RHEA:21700]
Step 5 of 6: acireductone dioxygenase (Fe(2+)-requiring) (EC 1.13.11.54); acireductone dioxygenase (Ni(2+)-requiring) (EC 1.13.11.53). Genes: mtnD (HF690_02025, A0A846ZK24)
  1,2-dihydroxy-5-(methylsulfanyl)pent-1-en-3-one + O2 = 4-methylsulfanyl-2-oxobutanoate + formate + 2 H(+) [RHEA:24504]
  1,2-dihydroxy-5-(methylsulfanyl)pent-1-en-3-one + O2 = 3-(methylsulfanyl)propanoate + CO + formate + 2 H(+) [RHEA:14161]
